Histidine metabolism - Lentibacillus sp. CBA3610
KEGG pathway lex00340
Organism: Lentibacillus sp. CBA3610 (Prokaryotes > Bacteria > Bacilli > Lentibacillus)
Genes are placed on KEGG's reference pathway by orthology. The organism may not use every step.
Only part of this genome's gene assignments is listed here.
Class: Metabolism > Amino acid metabolism

[Histidine biosynthesis, PRPP => histidine (module M00026, partly present)]
Step 1: 5-Phospho-alpha-D-ribose 1-diphosphate <=> 1-(5-Phospho-D-ribosyl)-ATP. Reaction R01071.
Step 2: 1-(5-Phospho-D-ribosyl)-ATP => Phosphoribosyl-AMP. Reaction R04035.
Step 3: Phosphoribosyl-AMP => 5-(5-Phospho-D-ribosylaminoformimino)-1-(5-phosphoribosyl)-imidazole-4-carboxamide. Reaction R04037.
Step 4: 5-(5-Phospho-D-ribosylaminoformimino)-1-(5-phosphoribosyl)-imidazole-4-carboxamide <=> N-(5'-Phospho-D-1'-ribulosylformimino)-5-amino-1-(5''-phospho-D-ribosyl)-4-imidazolecarboxamide (R04640, EC 5.3.1.16). Catalysed by phosphoribosylformimino-5-aminoimidazole carboxamide ribotide isomerase: hisA (Len3610_17685).
Step 5: N-(5'-Phospho-D-1'-ribulosylformimino)-5-amino-1-(5''-phospho-D-ribosyl)-4-imidazolecarboxamide => D-erythro-1-(Imidazol-4-yl)glycerol 3-phosphate. N-(5'-Phospho-D-1'-ribulosylformimino)-5-amino-1-(5''-phospho-D-ribosyl)-4-imidazolecarboxamide + L-Glutamine <=> D-erythro-1-(Imidazol-4-yl)glycerol 3-phosphate + 1-(5'-Phosphoribosyl)-5-amino-4-imidazolecarboxamide + L-Glutamate (R04558, EC 4.3.2.10). Catalysed by imidazole glycerol-phosphate synthase subunit HisF: hisF (Len3610_17680); imidazole glycerol-phosphate synthase subunit HisH: hisH (Len3610_17690).
Step 6: D-erythro-1-(Imidazol-4-yl)glycerol 3-phosphate => 3-(Imidazol-4-yl)-2-oxopropyl phosphate. D-erythro-1-(Imidazol-4-yl)glycerol 3-phosphate <=> 3-(Imidazol-4-yl)-2-oxopropyl phosphate + H2O (R03457, EC 4.2.1.19). Catalysed by imidazoleglycerol-phosphate dehydratase: hisB (Len3610_17695).
Step 7: 3-(Imidazol-4-yl)-2-oxopropyl phosphate <=> L-Histidinol phosphate. Reaction R03243.
Step 8: L-Histidinol phosphate => L-Histidinol. Reaction R03013.
Step 9: L-Histidinol => L-Histidinal. L-Histidinol + NAD+ <=> L-Histidinal + NADH + H+ (R03012, EC 1.1.1.23). Catalysed by histidinol dehydrogenase: hisD (Len3610_17700).
Step 10: L-Histidinal => L-Histidine. L-Histidinal + H2O + NAD+ <=> L-Histidine + NADH + H+ (R01163, EC 1.1.1.23). Catalysed by histidinol dehydrogenase: hisD.

[Further reactions]
* L-Histidine => Urocanate. L-Histidine <=> Urocanate + Ammonia (R01168, EC 4.3.1.3). Catalysed by histidine ammonia-lyase: hutH (Len3610_14765).
* Imidazole-4-acetaldehyde => Imidazole-4-acetate. Imidazole-4-acetaldehyde + NAD+ + H2O <=> Imidazole-4-acetate + NADH + H+ (R04065, EC 1.2.1.3). Catalysed by aldehyde dehydrogenase (NAD+): Len3610_00445, Len3610_06260.
